Sulfate assimilation in Fusarium austroafricanum

Class: Sulfur metabolism. Proteins placed by automatic annotation (unreviewed entries).

Member: sulfate adenylyltransferase (EC 2.7.7.4); adenylyl-sulfate kinase (EC 2.7.1.25). Genes: MET3 (F53441_8447, A0A8H4KDN3)
  sulfate + ATP + H(+) = adenosine 5'-phosphosulfate + diphosphate [RHEA:18133]
  adenosine 5'-phosphosulfate + ATP = 3'-phosphoadenylyl sulfate + ADP + H(+) [RHEA:24152]
